Organism: Triticum dicoccoides
Source: MapMan bin assignment (PLAZA 5.0)

Genes assigned to this bin (2):
- TRIDC1AG015470
- TRIDC1BG018770

MapMan bin: Vesicle trafficking > exocytic trafficking > secretory vesicle trafficking > ECHIDNA-YIP trafficking complex > component ECHIDNA
Identifier: 22.5.3.2.1
Parent bin: Vesicle trafficking > exocytic trafficking > secretory vesicle trafficking > ECHIDNA-YIP trafficking complex
